A KEGG organism pathway
Organism: Corynebacterium ammoniagenes (Prokaryotes > Bacteria > Actinomycetota > Corynebacterium)
The steps and any description are KEGG's general ones. This genome's genes are matched to them by orthology.

## Reaction sequence 1
1) 5-(2-Hydroxyethyl)-4-methylthiazole => 4-Methyl-5-(2-phosphooxyethyl)thiazole. ATP + 5-(2-Hydroxyethyl)-4-methylthiazole <=> ADP + 4-Methyl-5-(2-phosphooxyethyl)thiazole (R04448, EC 2.7.1.50). Catalysed by hydroxyethylthiazole kinase: CAMM_00570.
2) New starting compound: 4-Amino-5-hydroxymethyl-2-methylpyrimidine => 4-Amino-2-methyl-5-(phosphooxymethyl)pyrimidine. ATP + 4-Amino-5-hydroxymethyl-2-methylpyrimidine <=> ADP + 4-Amino-2-methyl-5-(phosphooxymethyl)pyrimidine (R03471, EC 2.7.1.49). Catalysed by hydroxymethylpyrimidine/phosphomethylpyrimidine kinase: CAMM_00590.
3) 4-Amino-2-methyl-5-(phosphooxymethyl)pyrimidine => 4-Amino-5-hydroxymethyl-2-methylpyrimidine diphosphate. ATP + 4-Amino-2-methyl-5-(phosphooxymethyl)pyrimidine <=> ADP + 4-Amino-5-hydroxymethyl-2-methylpyrimidine diphosphate (R04509, EC 2.7.4.7). Catalysed by hydroxymethylpyrimidine/phosphomethylpyrimidine kinase: CAMM_00590.
4) 4-Amino-5-hydroxymethyl-2-methylpyrimidine diphosphate + 4-Methyl-5-(2-phosphooxyethyl)thiazole => Thiamin monophosphate. 4-Amino-5-hydroxymethyl-2-methylpyrimidine diphosphate + 4-Methyl-5-(2-phosphooxyethyl)thiazole <=> Diphosphate + Thiamin monophosphate (R03223, EC 2.5.1.3). Catalysed by thiamine-phosphate pyrophosphorylase: CAMM_00575, CAMM_04575.

## Reaction sequence 2 (genes listed for only part of it)
1) Sulfur-carrier protein => Adenylyl-[sulfur-carrier protein]. Reaction R07459. No gene is listed for this step.
2) Adenylyl-[sulfur-carrier protein] => Thiocarboxy-[sulfur-carrier protein]. Reaction R07461. No gene is listed for this step.
3) New starting compound: Glycine => Iminoglycine. Glycine + Oxygen <=> Iminoglycine + Hydrogen peroxide (R07463, EC 1.4.3.19). Catalysed by glycine oxidase: CAMM_04580.
4) 1-Deoxy-D-xylulose 5-phosphate + Iminoglycine + Thiocarboxy-[sulfur-carrier protein] => 2-[(2R,5Z)-2-Carboxy-4-methylthiazol-5(2H)-ylidene]ethyl phosphate. 1-Deoxy-D-xylulose 5-phosphate + Iminoglycine + Thiocarboxy-[sulfur-carrier protein] <=> 2-[(2R,5Z)-2-Carboxy-4-methylthiazol-5(2H)-ylidene]ethyl phosphate + Sulfur-carrier protein + 2 H2O (R10247, EC 2.8.1.10). Catalysed by thiazole synthase: CAMM_04590.
5) 2-[(2R,5Z)-2-Carboxy-4-methylthiazol-5(2H)-ylidene]ethyl phosphate => 2-(2-Carboxy-4-methylthiazol-5-yl)ethyl phosphate. Reaction R09977. No gene is listed for this step.
6) New starting compound: Aminoimidazole ribotide => 4-Amino-2-methyl-5-(phosphooxymethyl)pyrimidine. Aminoimidazole ribotide + S-Adenosyl-L-methionine <=> 4-Amino-2-methyl-5-(phosphooxymethyl)pyrimidine + 5'-Deoxyadenosine + L-Methionine + Formate + CO (R03472, EC 4.1.99.17). Catalysed by phosphomethylpyrimidine synthase: CAMM_03465.
7) 4-Amino-2-methyl-5-(phosphooxymethyl)pyrimidine => 4-Amino-5-hydroxymethyl-2-methylpyrimidine diphosphate. Reaction R04509 (CAMM_00590), as in step 3 of reaction sequence 1.
8) 4-Amino-5-hydroxymethyl-2-methylpyrimidine diphosphate + 2-(2-Carboxy-4-methylthiazol-5-yl)ethyl phosphate => Thiamin monophosphate. 4-Amino-5-hydroxymethyl-2-methylpyrimidine diphosphate + 2-(2-Carboxy-4-methylthiazol-5-yl)ethyl phosphate <=> Thiamin monophosphate + Diphosphate + CO2 (R10712, EC 2.5.1.3). Catalysed by thiamine-phosphate pyrophosphorylase: CAMM_00575, CAMM_04575.
9) Thiamin monophosphate => Thiamin diphosphate. ATP + Thiamin monophosphate <=> ADP + Thiamin diphosphate (R00617, EC 2.7.4.16). Catalysed by thiamine-monophosphate kinase: CAMM_07560.

## Further reactions
  Thiamin monophosphate => Thiamine. Thiamin monophosphate + H2O <=> Thiamine + Orthophosphate (R02135, EC 3.1.3.1, 3.1.3.100). Catalysed by alkaline phosphatase: CAMM_12525; ribosome biogenesis GTPase / thiamine phosphate phosphatase: CAMM_09920.
  Thiamin diphosphate => Thiamin monophosphate. Thiamin diphosphate + H2O <=> Thiamin monophosphate + Orthophosphate (R00615, EC 3.6.1.-). Catalysed by ribosome biogenesis GTPase / thiamine phosphate phosphatase: CAMM_09920.
  Thiamin diphosphate => Thiamin triphosphate. Thiamin diphosphate + ADP <=> Thiamin triphosphate + AMP (R11319, EC 2.7.4.3). Catalysed by adenylate kinase: CAMM_02570.
  Thiamine => 4-Amino-5-hydroxymethyl-2-methylpyrimidine + 5-(2-Hydroxyethyl)-4-methylthiazole. Thiamine + H2O <=> 4-Amino-5-hydroxymethyl-2-methylpyrimidine + 5-(2-Hydroxyethyl)-4-methylthiazole + H+ (R02133, EC 3.5.99.2). Catalysed by thiaminase (transcriptional activator TenA): CAMM_00580, CAMM_00585.
  4-Amino-5-aminomethyl-2-methylpyrimidine => 4-Amino-5-hydroxymethyl-2-methylpyrimidine. 4-Amino-5-aminomethyl-2-methylpyrimidine + H2O <=> 4-Amino-5-hydroxymethyl-2-methylpyrimidine + Ammonia (R09993, EC 3.5.99.2). Catalysed by thiaminase (transcriptional activator TenA): CAMM_00580, CAMM_00585.
  D-Glyceraldehyde 3-phosphate + Pyruvate => 1-Deoxy-D-xylulose 5-phosphate. Pyruvate + D-Glyceraldehyde 3-phosphate <=> 1-Deoxy-D-xylulose 5-phosphate + CO2 (R05636, EC 2.2.1.7). Catalysed by 1-deoxy-D-xylulose-5-phosphate synthase: CAMM_06135.
  [Enzyme]-cysteine + L-Cysteine => [Enzyme]-S-sulfanylcysteine. [Enzyme]-cysteine + L-Cysteine <=> [Enzyme]-S-sulfanylcysteine + L-Alanine (R07460, EC 2.8.1.7). Catalysed by cysteine desulfurase: CAMM_08050.

The pathway described above: Thiamine metabolism - Corynebacterium ammoniagenes
KEGG pathway camg00730
Class: Metabolism > Metabolism of cofactors and vitamins

## Modules complete in this genome
  Thiamine salvage pathway, HMP/HET => TMP (M00899)
